A KEGG organism pathway
Organism: Bacillus rossius redtenbacheri (Eukaryotes > Animals > Insects > other Insecta)
Genes are placed on KEGG's reference pathway by orthology. The organism may not use every step.

[Interactions and regulation (reference wiring, genes placed by orthology)]
Key: -> activation, -| inhibition, => induced expression, =| repressed expression, --- binding, -+- dissociation, ..> indirect effect, -/- lost interaction, ... state change.
134542458 [NRCAM] --- 134542458 [NRCAM]
134542458 [NRCAM] -> 134528037 [ANK2]
134528037 [ANK2] --- kst/beta-Spec/alpha-Spec
Fak -> Src64B
Src64B -> Rho1/134529482 [RHOA]
Pak3 -> Cdc42; Rac1/Mtl/134532134 [RAC1]
sl -> D-myo-Inositol 1,4,5-trisphosphate
cno -> Rap1
134527972 [RAPGEF2] -> Rap1
sli --- 134530016 [ROBO2]
134530016 [ROBO2] -> 134540114 [SRGAP]; Abl
134530016 [ROBO2] -| Akt
Abl -| arm (phosphorylation)
134540114 [SRGAP] -| Cdc42; Rho1/134529482 [RHOA]
Akt -| 134528215 [GSK3B] (phosphorylation)
134528215 [GSK3B] -| arm (phosphorylation)
134540114 [SRGAP] -| the complex of zip + sqh/Mlc-c
Pak3/mbt -> 134529881 [ACTB_G1] group (134529881 [ACTB_G1], 134535472 [ACTB_G1], 134535478 [ACTB_G1], 134542047 [ACTB_G1])
134533103 [EPB41L1_2_3] --- alpha-Spec
Cdc42 -> IRSp53
IRSp53 -> 134529881 [ACTB_G1] group (indirect effect)
134533712 [PXN] -| Arf51F
Arf51F -> Rac1/Mtl/134532134 [RAC1]
Lar --- Lar
Lar -> Liprin-alpha; the complex of ckn + CASK
Liprin-alpha -> Grip
kek3 --- Lar
sns --- sns; rst
rst -> pyd; the complex of baz + par-6 + aPKC; CASK
pyd -> Magi (indirect effect)
Magi -> 134529881 [ACTB_G1] group
sns -> pyd; the complex of baz + par-6 + aPKC
rst --- sns; rst
Arpc5 group (Arpc5, Arpc4, Arpc1, Arp3, Arp2, Arpc2, 134542658 [ARPC3]) -> 134529881 [ACTB_G1] group
Rho1 group (Rho1, Rac1, Mtl, 134529482 [RHOA], 134532134 [RAC1]) -> Fak; 134533712 [PXN]; 134539700 [MYLK] (indirect effect)
Rho1 group -> Actn
Actn --- 134529881 [ACTB_G1] group
134542481 [PRKCA] -> 134530283 [P38]; bsk; rl (indirect effect)
Dok -> vap (indirect effect)
cno -> Actn; CAP; Vinc; Cdc42
Actn -> 134529881 [ACTB_G1] group
Cdc42 -> 134532528 [IQGAP1] (indirect effect)
Rap1 -> 134532528 [IQGAP1] (indirect effect)
CAP -> 134529881 [ACTB_G1] group
Vinc -> 134529881 [ACTB_G1] group
CASK -> 134529881 [ACTB_G1] group (indirect effect)
vari -> 134529881 [ACTB_G1] group (indirect effect)
sl -> Calcium cation (indirect effect)
sl -> rl (indirect effect)
134533103 [EPB41L1_2_3] -> 134529881 [ACTB_G1] group (indirect effect)
drk -> Pi3K92E/134529227 [PIK3R1_2_3]/134534170 [PIK3R1_2_3] (indirect effect)
Pi3K92E/134529227 [PIK3R1_2_3]/134534170 [PIK3R1_2_3] -> Akt (indirect effect)
Vav -> sl (indirect effect)
Pi3K92E/134529227 [PIK3R1_2_3]/134534170 [PIK3R1_2_3] -> Pdk1 (indirect effect)
Pdk1 -> Akt (indirect effect)

[Genes]
134539700: myosin light chain kinase, smooth muscle-like [K00907; EC 2.7.11.18]
Pi3K92E (134538834): phosphatidylinositol 4,5-bisphosphate 3-kinase catalytic subunit delta isoform isoform X1 [K00922; EC 2.7.1.153]
sl (134538235): 1-phosphatidylinositol 4,5-bisphosphate phosphodiesterase gamma-1 [K01116; EC 3.1.4.11]
arm (134530305): catenin beta 1 [K02105]
134529227: phosphatidylinositol 3-kinase regulatory subunit alpha-like isoform X1 [K02649]
134534170: phosphatidylinositol 3-kinase regulatory subunit gamma-like [K02649]
134542481: protein kinase C, brain isozyme-like isoform X1 [K02677; EC 2.7.11.13]
134528215: glycogen synthase kinase-3 beta-like isoform X1 [K03083; EC 2.7.11.26]
134536230: TNF receptor-associated factor 6-like [K03175; EC 2.3.2.27]
baz (134538818): partitioning defective protein 3 [K04237]
vap (134537463): Ras GTPase-activating protein 1 [K04352]
Rap1 (134529332): Ras-related protein Rap-1A [K04353]
Cad96Ca (134533468): tyrosine kinase receptor Cad96Ca [K04362; EC 2.7.10.1]
drk (134536253): growth factor receptor-bound protein 2 [K04364]
Dsor1 (134535384): dual specificity mitogen-activated protein kinase kinase dSOR1 [K04368; EC 2.7.12.2]
rl (134539846): mitogen-activated protein kinase 1 [K04371; EC 2.7.11.24]
134532134: ras-like GTP-binding protein RhoL isoform X1 [K04392]
Rac1 (134535483): ras-related protein Rac1 isoform X1 [K04392]
Mtl (134543357): ras-related C3 botulinum toxin substrate 1 [K04392]
Cdc42 (134532104): cdc42 homolog [K04393]
Pak3 (134529798): serine\/threonine-protein kinase PAK 3 [K04409; EC 2.7.11.1]
bsk (134542647): stress-activated protein kinase JNK isoform X1 [K04440; EC 2.7.11.24]
134530283: mitogen-activated protein kinase p38b-like isoform X1 [K04441; EC 2.7.11.24]
Akt (134535066): RAC serine/threonine-protein kinase [K04456; EC 2.7.11.1]
134529482: ras-like GTP-binding protein Rho1 [K04513]
Rho1 (134539560): ras-like GTP-binding protein Rho1 [K04513]
Appl (134534736): amyloid beta A4 protein [K04520]
shaker (134546140): potassium voltage-gated channel Shaker-related subfamily A member 1 [K04874]
IRSp53 (134532068): uncharacterized protein LOC134532068 isoform X1 [K05627]
Magi (134529396): atrophin-1 interacting protein 1 [K05629]
134529881: actin, muscle [K05692]
134535472: actin-5C [K05692]
134535478: actin, cytoplasmic A3a [K05692]
134542047: actin, clone 403-like [K05692]
Lar (134538240): tyrosine-protein phosphatase Lar isoform X1 [K05695; EC 3.1.3.48]
Actn (134533062): alpha-actinin, sarcomeric isoform X1 [K05699]
Vinc (134537616): vinculin isoform X1 [K05700]
pyd (134536334): LOW QUALITY PROTEIN: tight junction protein ZO-1 [K05701]
cno (134529650): afadin [K05702]
Src64B (134542087): tyrosine-protein kinase Src64B isoform X1 [K05704; EC 2.7.10.2]
134528624: integrin beta-PS-like [K05719]
134531867: integrin beta-PS-like [K05719]
mys (134536726): integrin beta-PS isoform X1 [K05719]
Fak (134528097): focal adhesion kinase 1 isoform X1 [K05725; EC 2.7.10.2]
Csk (134534922): tyrosine-protein kinase CSK [K05728; EC 2.7.10.4]
Vav (134542623): guanine nucleotide exchange factor VAV [K05730]
mbt (134527776): serine/threonine-protein kinase PAK mbt isoform X1 [K05736; EC 2.7.11.1]
Arpc5 (134537448): actin-related protein 2\/3 complex subunit 5-B [K05754]
Arpc4 (134535552): actin-related protein 2\/3 complex subunit 4 [K05755]
134542658: actin-related protein 2\/3 complex subunit 3-like [K05756]
Arpc1 (134541894): actin-related protein 2\/3 complex subunit 1A-B [K05757]
Arpc2 (134542748): probable actin-related protein 2\/3 complex subunit 2 [K05758]
134533712: paxillin [K05760]
aPKC (134533970): atypical protein kinase C isoform X1 [K06069; EC 2.7.11.13]
CAP (134539366): sorbin and SH3 domain containing protein 1 [K06086]
par-6 (134528387): partitioning defective protein 6 [K06093]
inaD (134541978): multiple PDZ domain protein [K06095]
CASK (134543040): peripheral plasma membrane protein CASK isoform X1 [K06103; EC 2.7.11.1]
alpha-Spec (134537837): spectrin alpha chain [K06114]
beta-Spec (134534298): spectrin beta chain isoform X1 [K06115]
kst (134537539): spectrin beta chain isoform X1 [K06115]
Pdk1 (134542679): 3-phosphoinositide-dependent protein kinase 1 isoform X1 [K06276; EC 2.7.11.1]
134534733: fasciclin-2-like [K06491]
134541835: hemicentin-2-like [K06491]
Abl (134541963): tyrosine-protein kinase Abl isoform X1 [K06619; EC 2.7.10.2]
134530016: roundabout, axon guidance receptor 2 [K06754]
134542458: neuronal cell adhesion molecule [K06756]
sli (134527439): slit 2 [K06839]
NetA (134541923): netrin 1 [K06843]
134537651: tyrosine-protein phosphatase non-receptor type 11-like isoform X1 [K07293; EC 3.1.3.48]
134527435: tubulin alpha-3 chain-like [K07374]
134527667: tubulin alpha-1C chain-like isoform X1 [K07374]
134532015: tubulin alpha-1 chain [K07374]
134535232: tubulin alpha-1 chain-like [K07374]
134535783: tubulin alpha-8 chain-like isoform X1 [K07374]
134536206: tubulin alpha chain, testis-specific-like [K07374]
134536275: tubulin alpha-1 chain-like [K07374]
134538178: tubulin alpha-1D chain-like [K07374]
134538181: tubulin alpha chain-like isoform X1 [K07374]
134530227: tubulin beta chain-like [K07375]
134539339: tubulin beta-1 chain [K07375]
134539444: tubulin beta chain-like [K07375]
134539446: tubulin beta chain-like [K07375]
134540671: tubulin beta chain-like [K07375]
134540672: tubulin beta chain-like [K07375]
134540829: tubulin beta chain-like [K07375]
134540830: tubulin beta chain-like [K07375]
134540855: tubulin beta chain-like [K07375]
134542101: tubulin beta chain-like [K07375]
134531916: neuroligin-2-like [K07378]
134532290: neuroligin-2-like [K07378]
134532299: neuroligin-2-like [K07378]
134532313: neuroligin-2-like [K07378]
134532389: neuroligin-4, X-linked-like [K07378]
134538780: neuroligin-4, X-linked-like [K07378]
134538783: neuroligin-4, X-linked-like [K07378]
134539261: neuroligin-2-like [K07378]
134539273: acetylcholinesterase-like [K07378]
134541842: neuroligin-2-like [K07378]
Nrx-IV (134528443): contactin associated protein-like 2 [K07380]
kek3 (134541379): netrin-G1 ligand [K07523]
134540114: SLIT-ROBO Rho GTPase-activating protein 1-like isoform X1 [K07526]
Arf51F (134530592): ADP-ribosylation factor 6 [K07941]
134527972: rap guanine nucleotide exchange factor 6-like [K08018]
134528037: ankyrin-3 isoform X1 [K09255]
zip (134537689): myosin heavy chain, non-muscle [K10352]
Mlc-c (134533944): myosin-2 essential light chain isoform X1 [K12751]
sqh (134538495): myosin regulatory light chain sqh [K12757]
Arr2 (134529725): arrestin-2 [K13805]
134532528: ras GTPase-activating-like protein IQGAP1 isoform X1 [K16848]
Arp2 (134539156): actin-related protein 2-B isoform X1 [K17260]
Arp3 (134538279): actin-related protein 3 isoform X1 [K18584]
mim (134540282): protein MTSS 2 [K20128]
Dok (134535886): docking protein 2 [K20234]
Grip (134533336): glutamate receptor-interacting protein 1 [K20251]
ckn (134527522): caskin-2 isoform X1 [K21952]
134533103: band 4.1-like protein 1/2/3 [K23961]
sns (134536593): nephrin [K24496]
rst (134537337): Kirrel/Neph family protein [K25874]
Liprin-alpha (134528462): liprin-alpha-1 isoform X1 [K26226]
vari (134537776): MAGUK p55 subfamily member 6 [K28619]

Name of this pathway: IgSF CAM signaling - Bacillus rossius redtenbacheri
KEGG pathway bror04517
